Nutrient uptake > metal homeostasis > iron > chelation-based strategy uptake > iron-mobilizing coumarin biosynthesis
Tripterygium wilfordii, MapMan bin assignment (PLAZA 5.0)

Identifier: 25.4.2.2.3
Parent bin: Nutrient uptake > metal homeostasis > iron > chelation-based strategy uptake
Child terms with annotated genes: Nutrient uptake > metal homeostasis > iron > chelation-based strategy uptake > iron-mobilizing coumarin biosynthesis > feruloyl-CoA 6-hydroxylase (4); Nutrient uptake > metal homeostasis > iron > chelation-based strategy uptake > iron-mobilizing coumarin biosynthesis > scopoletin 8-hydroxylase (1)

Nutrient uptake > metal homeostasis > iron > chelation-based strategy uptake > iron-mobilizing coumarin biosynthesis > feruloyl-CoA 6-hydroxylase (4):
- TWI31G1111
- TWI60G0217
- TWI31G1061
- TWI31G0356

Nutrient uptake > metal homeostasis > iron > chelation-based strategy uptake > iron-mobilizing coumarin biosynthesis > scopoletin 8-hydroxylase (1):
TWI56G0956
